Galactose metabolism in Thiosulfativibrio zosterae

Class: Carbohydrate metabolism. Proteins placed by automatic annotation (unreviewed entries).

Member: UDP-glucose 4-epimerase (EC 5.1.3.2). Genes: THMIRHAT_22460 (A0A6F8PR86)
  UDP-alpha-D-glucose = UDP-alpha-D-galactose [RHEA:22168]
